A KEGG organism pathway
Organism: Capra hircus (goat) (Eukaryotes > Animals > Mammals > Artiodactyla)
The steps and any description are KEGG's general ones. This genome's genes are matched to them by orthology.

## Interactions and regulation (reference wiring, genes placed by orthology)
Dopamine activates DRD1.
Amfetamine (INN) inhibits MAOA/102180115 [MAO]/108633215 [MAO].
PRKCA/PRKCB/PRKCG activates SLC6A3.
SLC6A3 binds STX1A.
L-Glutamate activates GRIN1 group (GRIN1, GRIN2A, GRIN2B, GRIN2C, GRIN2D, GRIN3A, GRIN3B) and GRIA1 group (GRIA1, GRIA2, GRIA3, GRIA4).
Calcium cation binds CALM1 group (CALM1, CALM2, CALML6, CALM3, CALML4, 102175311 [CALM], 106502751 [CALM]).
CALM1 group activates CAMK2B group (CAMK2B, CAMK2G, CAMK2A, CAMK2D, CAMK4).
CAMK2B group activates CREB1 group (CREB1, ATF2, ATF4, CREB3, CREB3L3, CREB3L4, CREB3L1, CREB3L2, CREB5, ATF6B).
CREB1 group induces expression of PDYN, ARC and FOS.
Amfetamine (INN) activates TH.
Amfetamine (INN) activates CAMK2G group (CAMK2B, CAMK2G, CAMK2A, CAMK2D).
CAMK2G group activates SLC6A3.
DRD1 activates 102188874 [GNAS]/108633189 [GNAS].
102188874 [GNAS]/108633189 [GNAS] activates ADCY5.
ADCY5 activates 3',5'-Cyclic AMP.
3',5'-Cyclic AMP activates PRKACA/PRKACB.
PRKACA/PRKACB activates GRIA1 group, GRIN1 group and CACNA1C/CACNA1D by phosphorylation.
PPP1R1B inhibits PPP1CB/PPP1CC/PPP1CA.
PPP1CB/PPP1CC/PPP1CA inhibits CREB1 group by dephosphorylation.
CALM1 group activates PPP3CA group (PPP3CA, PPP3CC, PPP3CB, PPP3R2, PPP3R1).
CREB1 group induces expression of FOSB.
FOSB binds JUN, SIRT1 and HDAC2/HDAC1.
FOSB represses expression of FOS.
SIRT1 represses expression of FOS.
HDAC2/HDAC1 represses expression of FOS.

## Genes
TH (102179849): tyrosine 3-monooxygenase isoform X1 [K00501; EC 1.14.16.2]
DDC (102169726): aromatic-L-amino-acid decarboxylase [K01593; EC 4.1.1.28, 4.1.1.105]
SLC18A1 (102190515): chromaffin granule amine transporter isoform X1 [K08155]
SLC18A2 (102187453): synaptic vesicular amine transporter [K08155]
102180115: amine oxidase [flavin-containing] B [K00274; EC 1.4.3.4]
108633215: amine oxidase [flavin-containing] B [K00274; EC 1.4.3.4]
MAOA (102169371): amine oxidase [flavin-containing] A [K00274; EC 1.4.3.4]
SLC6A3 (102187167): sodium-dependent dopamine transporter [K05036]
CACNA1C (100861292): voltage-dependent L-type calcium channel subunit alpha-1C isoform X1 [K04850]
CACNA1D (102174706): voltage-dependent L-type calcium channel subunit alpha-1D [K04851]
GRIN1 (102181789): glutamate receptor ionotropic, NMDA 1 isoform X1 [K05208]
GRIN2A (102189537): glutamate receptor ionotropic, NMDA 2A [K05209]
GRIN2B (108636054): glutamate receptor ionotropic, NMDA 2B [K05210]
GRIN2C (102177097): glutamate receptor ionotropic, NMDA 2C isoform X1 [K05211]
GRIN2D (102177187): glutamate receptor ionotropic, NMDA 2D [K05212]
GRIN3A (102191614): glutamate receptor ionotropic, NMDA 3A [K05213]
GRIN3B (102174657): LOW QUALITY PROTEIN: glutamate receptor ionotropic, NMDA 3B [K05214]
GRIA1 (102171059): glutamate receptor 1 isoform X3 [K05197]
GRIA2 (102168378): glutamate receptor 2 isoform X1 [K05198]
GRIA3 (102169266): glutamate receptor 3 [K05199]
GRIA4 (102185850): glutamate receptor 4 [K05200]
DRD1 (102168830): D(1A) dopamine receptor [K04144]
PRKCA (102180890): protein kinase C alpha type [K02677; EC 2.7.11.13]
PRKCB (102172114): protein kinase C beta type isoform X2 [K19662; EC 2.7.11.13]
PRKCG (102175984): protein kinase C gamma type [K19663; EC 2.7.11.13]
STX1A (102171480): syntaxin-1A isoform X1 [K04560]
CAMK2B (102176762): calcium/calmodulin-dependent protein kinase type II subunit beta isoform X1 [K04515; EC 2.7.11.17]
CAMK2G (102185715): calcium/calmodulin-dependent protein kinase type II subunit gamma isoform X1 [K04515; EC 2.7.11.17]
CAMK2A (102185084): calcium/calmodulin-dependent protein kinase type II subunit alpha isoform X1 [K04515; EC 2.7.11.17]
CAMK2D (102175934): calcium/calmodulin-dependent protein kinase type II subunit delta isoform X1 [K04515; EC 2.7.11.17]
CALM1 (102185007): calmodulin [K02183]
CALM2 (102172164): calmodulin isoform X1 [K02183]
102175311: calmodulin [K02183]
106502751: calmodulin-like protein 3 [K02183]
CALML6 (102187248): LOW QUALITY PROTEIN: calmodulin-like protein 6 [K02183]
CALM3 (102169697): calmodulin [K02183]
CALML4 (102171428): calmodulin-like protein 4 isoform X1 [K02183]
CAMK4 (102187484): calcium/calmodulin-dependent protein kinase type IV isoform X1 [K05869; EC 2.7.11.17]
102188874: guanine nucleotide-binding protein G(s) subunit alpha [K04632]
108633189: guanine nucleotide-binding protein G(s) subunit alpha [K04632]
ADCY5 (102189798): adenylate cyclase type 5 [K08045; EC 4.6.1.1]
PRKACA (102173379): cAMP-dependent protein kinase catalytic subunit alpha [K04345; EC 2.7.11.11]
PRKACB (102168790): cAMP-dependent protein kinase catalytic subunit beta isoform X1 [K04345; EC 2.7.11.11]
PPP1R1B (102180696): protein phosphatase 1 regulatory subunit 1B [K15494]
PPP1CB (102170985): serine/threonine-protein phosphatase PP1-beta catalytic subunit [K06269; EC 3.1.3.16]
PPP1CC (102181064): serine/threonine-protein phosphatase PP1-gamma catalytic subunit [K06269; EC 3.1.3.16]
PPP1CA (102181571): serine/threonine-protein phosphatase PP1-alpha catalytic subunit [K06269; EC 3.1.3.16]
CREB1 (102186065): cyclic AMP-responsive element-binding protein 1 isoform X1 [K05870]
ATF2 (102180634): LOW QUALITY PROTEIN: cyclic AMP-dependent transcription factor ATF-2 [K04450]
ATF4 (102185072): cyclic AMP-dependent transcription factor ATF-4 [K04374]
CREB3 (102180221): cyclic AMP-responsive element-binding protein 3 isoform X1 [K09048]
CREB3L3 (102174829): cyclic AMP-responsive element-binding protein 3-like protein 3 isoform X1 [K09048]
CREB3L4 (102183745): cyclic AMP-responsive element-binding protein 3-like protein 4 isoform X1 [K09048]
CREB3L1 (102183893): cyclic AMP-responsive element-binding protein 3-like protein 1 [K09048]
CREB3L2 (102170199): cyclic AMP-responsive element-binding protein 3-like protein 2 [K09048]
CREB5 (102190378): cyclic AMP-responsive element-binding protein 5 isoform X1 [K09047]
ATF6B (102171671): cyclic AMP-dependent transcription factor ATF-6 beta isoform X1 [K09049]
PDYN (100860866): proenkephalin-B [K15840]
ARC (102189883): activity-regulated cytoskeleton-associated protein [K15867]
FOS (102171520): proto-oncogene c-Fos [K04379]
PPP3CA (102176770): serine/threonine-protein phosphatase 2B catalytic subunit alpha isoform isoform X1 [K04348; EC 3.1.3.16]
PPP3CC (102179767): serine/threonine-protein phosphatase 2B catalytic subunit gamma isoform isoform X1 [K04348; EC 3.1.3.16]
PPP3CB (102184033): serine/threonine-protein phosphatase 2B catalytic subunit beta isoform isoform X1 [K04348; EC 3.1.3.16]
PPP3R2 (102177339): calcineurin subunit B type 2 [K06268]
PPP3R1 (102182602): calcineurin subunit B type 1 isoform X1 [K06268]
JUN (102185423): transcription factor AP-1 [K04448]
FOSB (100860839): protein fosB isoform X1 [K09029]
SIRT1 (102180824): NAD-dependent protein deacetylase sirtuin-1 [K11411; EC 2.3.1.286]
HDAC2 (102177165): histone deacetylase 2 [K06067; EC 3.5.1.98]
HDAC1 (102187544): histone deacetylase 1 isoform X1 [K06067; EC 3.5.1.98]

## Compounds on the reference map, across all species
L-Glutamate; Hydrogen peroxide; Calcium cation; L-Tyrosine; 3,4-Dihydroxy-L-phenylalanine; 3',5'-Cyclic AMP; 3,4-Dihydroxyphenylacetate; Sodium cation; Dopamine

This pathway is Amphetamine addiction - Capra hircus (goat).
KEGG pathway chx05031
Class: Human Diseases > Substance dependence

Amphetamine is a psychostimulant drug that exerts persistent addictive effects. Most addictive drugs increase extracellular concentrations of dopamine (DA) in nucleus accumbens (NAc) and medial prefrontal cortex (mPFC), projection areas of mesocorticolimbic DA neurons and key components of the "brain reward circuit". Amphetamine achieves this elevation in extracellular levels of DA by promoting efflux from synaptic terminals. Acute administration of amphetamine induces phosphorylation of cAMP response element-binding protein (CREB) and expression of a number of immediate early genes (IEGs), such as c-fos. The IEGs is likely to initiate downstream molecular events, which may have important roles in the induction and maintenance of addictive states. Chronic exposure to amphetamine induces a unique transcription factor delta FosB, which plays an essential role in long-term adaptive changes in the brain.

## Related pathways
Dopaminergic synapse

## References
Rajadhyaksha AM and Kosofsky BE. Psychostimulants, Protein phosphorylation and Gene expression: a growing role of L-type calcium channels. Cellscience 2:127-144 (2005) doi:10.1901/jaba.2005.2-127
Cunha-Oliveira T et al. Cellular and molecular mechanisms involved in the neurotoxicity of opioid and psychostimulant drugs. Brain Res Rev 58:192-208 (2008) doi:10.1016/j.brainresrev.2008.03.002
Hyman SE et al. Neural mechanisms of addiction: the role of reward-related learning and memory. Annu Rev Neurosci 29:565-98 (2006) doi:10.1146/annurev.neuro.29.051605.113009
Rajadhyaksha AM and Kosofsky BE. Psychostimulants, L-type calcium channels, kinases, and phosphatases. Neuroscientist 11:494-502 (2005) doi:10.1177/1073858405278236
Dudman JT et al. Dopamine D1 receptors mediate CREB phosphorylation via phosphorylation of the NMDA receptor at Ser897-NR1. J Neurochem 87:922-34 (2003) doi:10.1046/j.1471-4159.2003.02067.x
Rajadhyaksha A et al. L-Type Ca(2+) channels are essential for glutamate-mediated CREB phosphorylation and c-fos gene expression in striatal neurons. J Neurosci 19:6348-59 (1999) doi:10.1523/JNEUROSCI.19-15-06348.1999
Konradi C et al. Amphetamine and dopamine-induced immediate early gene expression in striatal neurons depends on postsynaptic NMDA receptors and calcium. J Neurosci 16:4231-9 (1996) PMID:8753884
Berke JD and Hyman SE. Addiction, dopamine, and the molecular mechanisms of memory. Neuron 25:515-32 (2000) doi:10.1016/S0896-6273(00)81056-9
McClung CA and Nestler EJ. Neuroplasticity mediated by altered gene expression. Neuropsychopharmacology 33:3-17 (2008) doi:10.1038/sj.npp.1301544
Chao J and Nestler EJ. Molecular neurobiology of drug addiction. Annu Rev Med 55:113-32 (2004) doi:10.1146/annurev.med.55.091902.103730
Robertson SD et al. A closer look at amphetamine-induced reverse transport and trafficking of the dopamine and norepinephrine transporters. Mol Neurobiol 39:73-80 (2009) doi:10.1007/s12035-009-8053-4
Binda F et al. Syntaxin 1A interaction with the dopamine transporter promotes amphetamine-induced dopamine efflux. Mol Pharmacol 74:1101-8 (2008) doi:10.1124/mol.108.048447
Sulzer D. How addictive drugs disrupt presynaptic dopamine neurotransmission. Neuron 69:628-49 (2011) doi:10.1016/j.neuron.2011.02.010
Hyman SE. Addiction to cocaine and amphetamine. Neuron 16:901-4 (1996) PMID:8630246
Renthal W et al. Delta FosB mediates epigenetic desensitization of the c-fos gene after chronic amphetamine exposure. J Neurosci 28:7344-9 (2008) doi:10.1523/JNEUROSCI.1043-08.2008
Robison AJ and Nestler EJ. Transcriptional and epigenetic mechanisms of addiction. Nat Rev Neurosci 12:623-37 (2011) doi:10.1038/nrn3111
Snyder GL et al. Regulation of AMPA receptor dephosphorylation by glutamate receptor agonists. Neuropharmacology 45:703-13 (2003) doi:10.1016/S0028-3908(03)00319-8
Banerjee PS et al. Differential regulation of psychostimulant-induced gene expression of brain derived neurotrophic factor and the immediate-early gene Arc in the juvenile and adult brain. Eur J Neurosci 29:465-76 (2009) doi:10.1111/j.1460-9568.2008.06601.x
